# Lysine biosynthesis - Paenibacillus tundrae
KEGG pathway ptun00300
Organism: Paenibacillus tundrae (Prokaryotes > Bacteria > Bacilli > Paenibacillus)
Derived from the reference map by orthology, which does not show that the pathway is active here.
Only part of this genome's gene assignments is listed here.
Class: Metabolism > Amino acid metabolism

Lysine biosynthesis, DAP aminotransferase pathway, aspartate => lysine (module M00527, complete in this genome):
(1) L-Aspartate => 4-Phospho-L-aspartate. Reaction R00480.
(2) 4-Phospho-L-aspartate => L-Aspartate 4-semialdehyde. L-Aspartate 4-semialdehyde + Orthophosphate + NADP+ <=> 4-Phospho-L-aspartate + NADPH + H+ (R02291, EC 1.2.1.11). Catalysed by aspartate-semialdehyde dehydrogenase: asd (V6W81_13210).
(3) L-Aspartate 4-semialdehyde => (2S,4S)-4-Hydroxy-2,3,4,5-tetrahydrodipicolinate. L-Aspartate 4-semialdehyde + Pyruvate <=> (2S,4S)-4-Hydroxy-2,3,4,5-tetrahydrodipicolinate + H2O (R10147, EC 4.3.3.7). Catalysed by 4-hydroxy-tetrahydrodipicolinate synthase: dapA (V6W81_11365).
(4) (2S,4S)-4-Hydroxy-2,3,4,5-tetrahydrodipicolinate => 2,3,4,5-Tetrahydrodipicolinate. 2,3,4,5-Tetrahydrodipicolinate + NAD+ + H2O <=> (2S,4S)-4-Hydroxy-2,3,4,5-tetrahydrodipicolinate + NADH + H+ (R04198, EC 1.17.1.8). Catalysed by 4-hydroxy-tetrahydrodipicolinate reductase: dapB (V6W81_18405). Alternatively: 2,3,4,5-Tetrahydrodipicolinate + NADP+ + H2O <=> (2S,4S)-4-Hydroxy-2,3,4,5-tetrahydrodipicolinate + NADPH + H+ (R04199, EC 1.17.1.8). Catalysed by 4-hydroxy-tetrahydrodipicolinate reductase: dapB.
(5) 2,3,4,5-Tetrahydrodipicolinate <=> LL-2,6-Diaminoheptanedioate. LL-2,6-Diaminoheptanedioate + 2-Oxoglutarate <=> 2,3,4,5-Tetrahydrodipicolinate + L-Glutamate + H2O (R07613, EC 2.6.1.83). Catalysed by LL-diaminopimelate aminotransferase: V6W81_21335.
(6) LL-2,6-Diaminoheptanedioate <=> meso-2,6-Diaminoheptanedioate (R02735, EC 5.1.1.7). Catalysed by diaminopimelate epimerase: dapF (V6W81_19645).
(7) meso-2,6-Diaminoheptanedioate => L-Lysine. meso-2,6-Diaminoheptanedioate <=> L-Lysine + CO2 (R00451, EC 4.1.1.20). Catalysed by diaminopimelate decarboxylase: lysA (V6W81_18825).

Further reactions:
  UDP-N-acetylmuramoyl-L-alanyl-gamma-D-glutamyl-meso-2,6-diaminopimelate => UDP-N-acetylmuramoyl-L-alanyl-D-glutamyl-6-carboxy-L-lysyl-D-alanyl-D-alanine. ATP + UDP-N-acetylmuramoyl-L-alanyl-gamma-D-glutamyl-meso-2,6-diaminopimelate + D-Alanyl-D-alanine <=> ADP + Orthophosphate + UDP-N-acetylmuramoyl-L-alanyl-D-glutamyl-6-carboxy-L-lysyl-D-alanyl-D-alanine (R04617, EC 6.3.2.10). Catalysed by UDP-N-acetylmuramoyl-tripeptide--D-alanyl-D-alanine ligase: murF (V6W81_20275).

Modules complete in this genome:
  Lysine biosynthesis, DAP dehydrogenase pathway, aspartate => lysine (M00526)
  Lysine biosynthesis, DAP aminotransferase pathway, aspartate => lysine (M00527)
